Organism: Daphoenositta chrysoptera. Proteins placed by automatic annotation (unreviewed entries).

Sub-pathway: D-ribose 5-phosphate from D-ribulose 5-phosphate (non-oxidative stage)
Step 1 of 1: ribose-5-phosphate isomerase (EC 5.3.1.6). Genes: Rpia (DAPCHR_R11664, A0A7K6G3W1)
  aldehydo-D-ribose 5-phosphate = D-ribulose 5-phosphate [RHEA:14657]

Sub-pathway: D-glyceraldehyde 3-phosphate and beta-D-fructose 6-phosphate from D-ribose 5-phosphate and D-xylulose 5-phosphate (non-oxidative stage)
Step 2 of 3: transaldolase (EC 2.2.1.2). Genes: Taldo1 (DAPCHR_R02820, A0A7K6FRW3)
  D-sedoheptulose 7-phosphate + D-glyceraldehyde 3-phosphate = D-erythrose 4-phosphate + beta-D-fructose 6-phosphate [RHEA:17053]

Sub-pathway: D-ribulose 5-phosphate from D-glucose 6-phosphate (oxidative stage)
Step 2 of 3: 6-phosphogluconolactonase (EC 3.1.1.31); glucose-6-phosphate dehydrogenase (NADP(+)) (EC 1.1.1.49); glucose-6-phosphate dehydrogenase [NAD(P)(+)] (EC 1.1.1.363); glucose 1-dehydrogenase [NAD(P)(+)] (EC 1.1.1.47). Genes: H6pd (DAPCHR_R13541, A0A7K6F9H0)
  6-phospho-D-glucono-1,5-lactone + H2O = 6-phospho-D-gluconate + H(+) [RHEA:12556]
  D-glucose 6-phosphate + NADP(+) = 6-phospho-D-glucono-1,5-lactone + NADPH + H(+) [RHEA:15841]
  D-glucose 6-phosphate + NAD(+) = 6-phospho-D-glucono-1,5-lactone + NADH + H(+) [RHEA:38215]
  D-glucose 6-sulfate + NADP(+) = 6-sulfo-D-glucono-1,5-lactone + NADPH + H(+) [RHEA:62080]
  D-glucose + NADP(+) = D-glucono-1,5-lactone + NADPH + H(+) [RHEA:14405]
  D-glucose + NAD(+) = D-glucono-1,5-lactone + NADH + H(+) [RHEA:14293]
  D-glucosamine 6-phosphate + NADP(+) = 2-amino-2-deoxy-6-phospho-D-glucono-1,5-lactone + NADPH + 2 H(+) [RHEA:62088]
  D-galactose 6-phosphate + NADP(+) = 6-phospho-D-galactono-1,5-lactone + NADPH + H(+) [RHEA:62072]
  D-galactose 6-phosphate + NAD(+) = 6-phospho-D-galactono-1,5-lactone + NADH + H(+) [RHEA:62076]
  2-deoxy-D-glucose 6-phosphate + NADP(+) = 2-deoxy-6-phospho-D-glucono-1,5-lactone + NADPH + H(+) [RHEA:62068]
  2-deoxy-D-glucose 6-phosphate + NAD(+) = 2-deoxy-6-phospho-D-glucono-1,5-lactone + NADH + H(+) [RHEA:62064]
Step 3 of 3: phosphogluconate dehydrogenase (NADP(+)-dependent, decarboxylating) (EC 1.1.1.44). Genes: Pgd (DAPCHR_R13546, A0A7K6F863)
  6-phospho-D-gluconate + NADP(+) = D-ribulose 5-phosphate + CO2 + NADPH [RHEA:10116]

Pathway: pentose phosphate pathway (carbohydrate degradation) in Daphoenositta chrysoptera.
